MapMan bin: Coenzyme metabolism > FMN/FAD biosynthesis > monofunctional GTP cyclohydrolase II (RibA)
Species: Beta vulgaris subsp. vulgaris
Database: MapMan bin assignment (MapMan store resource 534)
Identifier: 7.10.2
Parent bin: Coenzyme metabolism > FMN/FAD biosynthesis

Genes assigned to this bin (1):
- bv7_174590_ngza
